Biotin biosynthesis in Mycobacterium conspicuum

Class: Cofactor biosynthesis. Proteins placed by automatic annotation (unreviewed entries).

Sub-pathway: 7,8-diaminononanoate from 8-amino-7-oxononanoate (SAM route)
Step 1 of 1: adenosylmethionine--8-amino-7-oxononanoate transaminase (EC 2.6.1.62). Genes: bioA (MCNS_22530, A0A7I7YBW4)
  (8S)-8-amino-7-oxononanoate + S-adenosyl-L-methionine = S-adenosyl-4-methylsulfanyl-2-oxobutanoate + (7R,8S)-7,8-diammoniononanoate [RHEA:16861]

Sub-pathway: biotin from 7,8-diaminononanoate
Step 1 of 2: dethiobiotin synthase (EC 6.3.3.3). Genes: bioD (MCNS_23080, A0A1X1SYX8)
  (7R,8S)-7,8-diammoniononanoate + CO2 + ATP = (4R,5S)-dethiobiotin + ADP + phosphate + 3 H(+) [RHEA:15805]
Step 2 of 2: biotin synthase (EC 2.8.1.6). Genes: bioB (MCNS_23160, A0A1X1SYX5)
  (4R,5S)-dethiobiotin + (sulfur carrier)-SH + 2 reduced [2Fe-2S]-[ferredoxin] + 2 S-adenosyl-L-methionine = (sulfur carrier)-H + biotin + 2 5'-deoxyadenosine + 2 L-methionine + 2 oxidized [2Fe-2S]-[ferredoxin] [RHEA:22060]
